MapMan bin: RNA processing > organelle machinery > RNA modification > C-to-U RNA editing > PPR-type RNA editing factor activities > RNA editing factor (CRR22)
Species: Brachypodium distachyon
Database: MapMan bin assignment (PLAZA 5.0)
Identifier: 16.11.3.3.4.45
Parent bin: RNA processing > organelle machinery > RNA modification > C-to-U RNA editing > PPR-type RNA editing factor activities

Genes assigned to this bin (1):
- LOC100832210 (pentatricopeptide repeat-containing protein At1g11290, chloroplastic)
